L-tryptophan degradation via kynurenine pathway in Roseobacter ponti

Class: Amino-acid degradation. Proteins placed by automatic annotation (unreviewed entries).

Sub-pathway: L-kynurenine from L-tryptophan
Step 1 of 2: tryptophan 2,3-dioxygenase (EC 1.13.11.11). Genes: kynA (G3256_11235, A0A858SSL0)
  L-tryptophan + O2 = N-formyl-L-kynurenine [RHEA:24536]
